Organism: Quercus suber
Source: CorkoakCyc enzyme list, placed on PMN pathways by enzyme name (computationally predicted pathway/genome database)

Steps:
1. UDP-N-acetyl-α-D-glucosamine + a (3R)-3-hydroxytetradecanoyl-[acp] => UDP-3-O-[(3R)-3-hydroxymyristoyl]-N-acetyl-α-D-glucosamine + a soluble [acyl-carrier protein] (EC 2.3.1.129)
   enzyme: UDP-N-acetylglucosamine acyltransferase, encoded by LOC112018309
2. UDP-3-O-[(3R)-3-hydroxymyristoyl]-N-acetyl-α-D-glucosamine + H2O => UDP-3-O-[(3R)-3-hydroxymyristoyl]-α-D-glucosamine + acetate (EC 3.5.1.108)
   enzyme: UDP-3-O-acyl-N-acetylglucosamine deacetylase, encoded by LOC111989198, LOC112033970
3. a (3R)-3-hydroxytetradecanoyl-[acp] + UDP-3-O-[(3R)-3-hydroxymyristoyl]-α-D-glucosamine => UDP-2-N,3-O-bis[(3R)-3-hydroxytetradecanoyl]-α-D-glucosamine + a soluble [acyl-carrier protein] + H+ (EC 2.3.1.191)
   enzyme: UDP-3-O-(3-hydroxymyristoyl)glucosamine N-acyltransferase, encoded by LOC112036337, LOC112036340
4. H2O + UDP-2-N,3-O-bis[(3R)-3-hydroxytetradecanoyl]-α-D-glucosamine => 2 H+ + lipid X (E. coli) + UMP (EC 3.6.1.54)
   no enzyme is linked to this step in the database
5. lipid X (E. coli) + UDP-2-N,3-O-bis[(3R)-3-hydroxytetradecanoyl]-α-D-glucosamine => lipid A disaccharide (E. coli) + UDP + H+ (EC 2.4.1.182)
   enzyme: lipid A disaccharide synthase, encoded by LOC111986808
6. lipid A disaccharide (E. coli) + ATP => lipid IVA (E. coli) + ADP + H+ (EC 2.7.1.130)
   enzyme: tetraacyldisaccharide 4'-kinase, encoded by LOC112014190

Genes (7): LOC112018309, LOC111989198, LOC112033970, LOC112036337, LOC112036340, LOC111986808, LOC112014190

This is the pathway lipid IVA biosynthesis

Identifier: NAGLIPASYN-PWY
Synonyms: lipid-A-precursor biosynthesis (E. coli)
Pathway class: Lipid IVA Biosynthesis
Linked pathways: UDP-N-acetyl-α-D-glucosamine -> UDP-N-acetyl-D-glucosamine biosynthesis I; lipid IVA (E. coli) -> Kdo transfer to lipid IVA I; a (3R)-3-hydroxytetradecanoyl-[acp] -> palmitate biosynthesis II (bacteria and plants)
Evidence in the reference record: experimental

Summary (from the reference record of this pathway):
Lipid A is a major cell envelop component of Gram-negative bacteria. There is no evidence of existence of lipid A in plants. However many gene homologous of the pathway have been identified from the Arabidopsis genome. It suggests that plants may use a similar pathway in synthesizing structural-similar compounds.
